Lipoprotein biosynthesis (diacylglyceryl transfer) in Saccharomonospora amisosensis

Class: Protein modification. Proteins placed by automatic annotation (unreviewed entries).

Member: phosphatidylglycerol--prolipoprotein diacylglyceryl transferase (EC 2.5.1.145). Genes: lgt (FHU38_001499, A0A7X5ZQB8)
  L-cysteinyl-[prolipoprotein] + a 1,2-diacyl-sn-glycero-3-phospho-(1'-sn-glycerol) = an S-1,2-diacyl-sn-glyceryl-L-cysteinyl-[prolipoprotein] + sn-glycerol 1-phosphate + H(+) [RHEA:56712]
